# Butanoate metabolism - Rickettsia endosymbiont of Cimex lectularius
KEGG pathway rex00650
Organism: Rickettsia endosymbiont of Cimex lectularius (Prokaryotes > Bacteria > Alphaproteobacteria > Rickettsia)
Derived from the reference map by orthology, which does not show that the pathway is active here.
Class: Metabolism > Carbohydrate metabolism

Reactions:
* Acetyl-CoA <=> Acetoacetyl-CoA. 2 Acetyl-CoA <=> CoA + Acetoacetyl-CoA (R00238, EC 2.3.1.9). Catalysed by acetyl-CoA C-acetyltransferase: LF884_01545.
* Succinate <=> Fumarate. Quinone + Succinate <=> Hydroquinone + Fumarate (R02164, EC 1.3.5.1). Catalysed by succinate dehydrogenase flavoprotein subunit: sdhA (LF884_00310); succinate dehydrogenase iron-sulfur subunit: LF884_07700; succinate dehydrogenase cytochrome b subunit: sdhC (LF884_00295); succinate dehydrogenase membrane anchor subunit: sdhD (LF884_00300).
* Crotonoyl-CoA <=> (S)-3-Hydroxybutanoyl-CoA. (S)-3-Hydroxybutanoyl-CoA <=> Crotonoyl-CoA + H2O (R03026, EC 4.2.1.17). Catalysed by 3-hydroxyacyl-CoA dehydrogenase / enoyl-CoA hydratase / 3-hydroxybutyryl-CoA epimerase: LF884_03985.
* (S)-3-Hydroxybutanoyl-CoA <=> Acetoacetyl-CoA. (S)-3-Hydroxybutanoyl-CoA + NAD+ <=> Acetoacetyl-CoA + NADH + H+ (R01975, EC 1.1.1.35). Catalysed by 3-hydroxyacyl-CoA dehydrogenase / enoyl-CoA hydratase / 3-hydroxybutyryl-CoA epimerase: LF884_03985.
* (S)-3-Hydroxybutanoyl-CoA <=> (R)-3-Hydroxybutanoyl-CoA (R03276, EC 5.1.2.3). Catalysed by 3-hydroxyacyl-CoA dehydrogenase / enoyl-CoA hydratase / 3-hydroxybutyryl-CoA epimerase: LF884_03985.
* (R)-3-Hydroxybutanoyl-CoA <=> Acetoacetyl-CoA. (R)-3-Hydroxybutanoyl-CoA + NADP+ <=> Acetoacetyl-CoA + NADPH + H+ (R01977, EC 1.1.1.36). Catalysed by acetoacetyl-CoA reductase: LF884_07240.
* (R)-3-Hydroxybutanoyl-CoA <=> Poly-beta-hydroxybutyrate. n (R)-3-Hydroxybutanoyl-CoA <=> Poly-beta-hydroxybutyrate + n CoA (R04254, EC 2.3.1.304). Catalysed by poly[(R)-3-hydroxyalkanoate] polymerase subunit PhaC: LF884_01540, phaC (LF884_01565).
* Poly-beta-hydroxybutyrate <=> (R)-3-((R)-3-Hydroxybutanoyloxy)butanoate. Poly-beta-hydroxybutyrate + H2O <=> Poly[(R)-3-hydroxybutanoate]x + (R)-3-((R)-3-Hydroxybutanoyloxy)butanoate (R05118, EC 3.1.1.75). Catalysed by poly(3-hydroxybutyrate) depolymerase: phaZ (LF884_01385).
